One subsystem of EMBL GEMs Sporanaerobacter acetigenes DSM 13106, a genome-scale metabolic model of Sporanaerobacter acetigenes DSM 13106: 7 reactions and 8 genes.
The model file names no subsystems; reactions are grouped by the subsystem or pathway that their identifiers have in BiGG, VMH, KEGG or MetaCyc, so a group may be only a fragment of its pathway.

1. Quinon:iron(III) oxidoreductase
   2 Fe3+ [extracellular space] + Ubiquinol [cytosol] -> 2 Fe2+ [extracellular space] + 2 H+ [extracellular space] + Ubiquinone [cytosol]

2. NADH dehydrogenase
   3 H+ [cytosol] + NADH [cytosol] + Ubiquinone [cytosol] -> NAD+ [cytosol] + 2 H+ [extracellular space] + Ubiquinol [cytosol]
   Genes: WP_072745062.1 or WP_072745064.1 or WP_072745095.1

3. Ferredoxin NADH linked hydrogenase
   3 H+ + NADH + Ferredoxin (reduced form 4:2) -> 2 H2 + NAD+ + Ferredoxin (oxidized form 4:2)  (cytosol)
   Genes: WP_072745062.1 and WP_072745064.1 and WP_072745095.1

4. Ferredoxin NADPH linked hydrogenase
   2 H2 + NADP+ + Ferredoxin (oxidized form 4:2) <-> 3 H+ + NADPH + Ferredoxin (reduced form 4:2)  (cytosol)
   Genes: WP_072745062.1 and WP_072745064.1 and WP_072745095.1

5. NAD:FAD oxidoreductase
   FADH2 + 2 NAD+ + Ferredoxin (reduced form 4:2) <-> FAD + 2 NADH + Ferredoxin (oxidized form 4:2)  (cytosol)
   Genes: WP_072742608.1 and WP_072742609.1

6. Rubredoxin oxidoreductase
   NADH + 2 Rubredoxin oxidized -> H+ + NAD+ + 2 Rubredoxin reduced  (cytosol)
   Genes: WP_072744210.1 and WP_072744279.1

7. Rubredoxin oxygen reductase
   4 H+ + O2 + 4 Rubredoxin reduced -> 2 H2O + 4 Rubredoxin oxidized  (cytosol)
   Genes: WP_072743772.1 and WP_072744210.1

Subsystem: Energy Metabolism